Organism: Micromonospora craterilacus. Proteins placed by automatic annotation (unreviewed entries).

Member: UDP-N-acetylglucosamine diphosphorylase (EC 2.7.7.23); glucosamine-1-phosphate N-acetyltransferase (EC 2.3.1.157). Genes: glmU (C1I95_15375, A0A2W2FR43)
  N-acetyl-alpha-D-glucosamine 1-phosphate + UTP + H(+) = UDP-N-acetyl-alpha-D-glucosamine + diphosphate [RHEA:13509]
  alpha-D-glucosamine 1-phosphate + acetyl-CoA = N-acetyl-alpha-D-glucosamine 1-phosphate + CoA + H(+) [RHEA:13725]

Pathway: LPS lipid A biosynthesis (bacterial outer membrane biogenesis) in Micromonospora craterilacus.
